EMBL GEMs Arcobacter thereius LMG 24486: genome-scale metabolic model of Arcobacter thereius LMG 24486
Built automatically with CarveMe from the RefSeq genome (Machado et al. 2018, PMID 30192979).

The model has 1060 reactions, 836 metabolites and 429 genes. Metabolites by compartment: cytosol 618, periplasm 132, extracellular space 86.
The model file names no subsystems; reactions are grouped by the subsystem or pathway that their identifiers have in BiGG, VMH, KEGG or MetaCyc, so a group may be only a fragment of its pathway.

Subsystems (reactions, genes):
- Glycerophospholipid metabolism: 126, 10
- Exchange and demand reactions: 87, 0
- Cofactor and Prosthetic Group Biosynthesis: 85, 73
- Transport, Inner Membrane: 77, 15
- Cell Envelope Biosynthesis: 69, 24
- Nucleotide Salvage Pathway: 60, 30
- Transport, Outer Membrane Porin: 47, 1
- Transport: 38, 27
- Membrane Lipid Metabolism: 32, 8
- Lipopolysaccharide Biosynthesis / Recycling: 31, 17
- Alternate Carbon Metabolism: 23, 24
- Arginine and proline metabolism: 23, 19
- Methionine Metabolism: 21, 13
- Tyrosine, Tryptophan, and Phenylalanine Metabolism: 20, 24
- Inorganic Ion Transport and Metabolism: 19, 12
- Transport, extracellular: 17, 7
- Purine and Pyrimidine Biosynthesis: 17, 14
- Valine, leucine, and isoleucine metabolism: 16, 11
- Threonine and Lysine Metabolism: 12, 11
- Glycolysis / Gluconeogenesis: 12, 12
- Amino acids and related molecules: 11, 10
- Histidine metabolism: 9, 10
- Folate Metabolism: 9, 5
- Citric Acid Cycle: 8, 5
- Murein Recycling: 7, 10
- Alanine and Aspartate Metabolism: 7, 9
- Transport, Outer Membrane: 7, 1
- Reactions with no subsystem: 7, 3
- Oxidative Phosphorylation: 7, 5
- 4 hydroxyphenylacetate catabolism: 6, 1
- Pyruvate metabolism: 6, 5
- Cysteine Metabolism: 6, 10
- Pentose phosphate pathway: 6, 5
- Glycine and Serine Metabolism: 6, 7
- Nucleotide Metabolism: 5, 4
- Pyrimidine metabolism: 5, 3
- Vitamins and Cofactor Biosynthesis: 5, 3
- Anaplerotic Reactions: 5, 5
- NAD Metabolism: 5, 1
- PHAs Metabolism: 4, 0
- Nucleotides and nucleic acids: 4, 5
- Murein Biosynthesis: 4, 4
- Aromatic Compound degradation: 4, 1
- Fatty Acid Metabolism: 4, 0
- TCA cycle: 4, 6
- Glutamate metabolism: 4, 4
- Riboflavin metabolism: 3, 3
- Sulfur metabolism: 3, 2
- Fatty acid synthesis: 3, 4
- Amino Acid Metabolism: 3, 3
- Folate biosynthesis: 3, 2
- Fatty acid activation: 3, 1
- Methylglyoxal Metabolism: 3, 1
- Tyrosine metabolism: 2, 1
- Fatty Acid Degradation: 2, 2
- Nucleotides: 2, 3
- Glycerolipid metabolism: 2, 2
- Respiratory chain: 2, 8
- Aromatic Compounds Degradation, Toluene Pathway: 2, 0
- Glycerolipid Synthesis: 2, 1
- Purine metabolism: 2, 0
- Wood Ljungadhl Pathway: 2, 1
- Energy Metabolism: 2, 1
- Glyoxylate and dicarboxylate metabolism: 2, 2
- Nitrogen metabolism: 2, 1
- Biomass and maintenance functions: 2, 2
- Gluconeogenesis: 2, 1
- Respiration: 2, 1
- Urea cycle and metabolism of amino groups: 1, 1
- Thiamine metabolism: 1, 1
- IMP Biosynthesis: 1, 1
- Ubiquinone Biosynthesis: 1, 0
- Phenylalanine, tyrosine and tryptophan biosynthesis: 1, 2
- ROS Detoxification: 1, 1
- UTP/CTP de novo Synthesis: 1, 1
- Methane metabolism: 1, 2
- Putative Transporters: 1, 0
- DGLU transport: 1, 0
- Calvin cycle/Pentose phosphate pathway: 1, 0
- Butanoate metabolism: 1, 1
- Polyprenyl Metabolism: 1, 1
- 1 2 Propanediol Catabolism: 1, 0
- Nitrite metabolism: 1, 1
- Aromatic Acid Breakdown: 1, 0
- Oxidoreduction of electron transfer metabolites: 1, 1
- SUCC transport: 1, 1
- FUM transport: 1, 0
- Phosphate and sulfur: 1, 0
- Lipopolysaccharide biosynthesis: 1, 1
- Tryptophan metabolism: 1, 1

Biomass reaction Biomass reaction: 0.000215957 10-Formyltetrahydrofolate + 0.497466 L-Alanine + 0.000215957 S-Adenosyl-L-methionine + 0.286451 L-Arginine + 0.233442 L-Asparagine + 0.233442 L-Aspartate + 52.4155 ATP + 0.00504062 Calcium + 0.00504062 Chloride + 0.000557809 Coenzyme A + 9.68419e-05 Co2+ + 0.129292 CTP + 0.000686609 Cu2+ + 0.0886878 L-Cysteine + 0.0253397 DATP + 0.0261638 DCTP + 0.0261638 DGTP + 0.0253397 DTTP + 0.000215957 Flavin adenine dinucleotide oxidized + 0.00650293 Fe2+ + 0.00756142 Fe3+ + 0.254849 L-Glutamine + 0.254849 L-Glutamate + 0.59329 Glycine + 0.208303 GTP + 47.0666 H2O + 0.0917461 L-Histidine + 0.281354 L-Isoleucine + 0.189029 Potassium + 0.436303 L-Leucine + 0.332324 L-Lysine + 0.148832 L-Methionine + 0.00840103 Magnesium + 0.000215957 5,10-Methylenetetrahydrofolate + 0.000669178 Mn2+ + 9.68419e-05 Menaquinol 8 + 0.00177318 Nicotinamide adenine dinucleotide + 0.000432883 Nicotinamide adenine dinucleotide phosphate + 0.179414 L-Phenylalanine + 0.214074 L-Proline + 0.000215957 Pyridoxal 5'-phosphate + 0.000215957 Riboflavin + 0.208977 L-Serine + 0.004201 Sulfate + 0.000215957 5,6,7,8-Tetrahydrofolate + 0.000215957 Thiamine diphosphate + 0.245675 L-Threonine + 0.0550478 L-Tryptophan + 0.133541 L-Tyrosine + 0.0968419 Undecaprenyl-diphospho-N-acetylmuramoyl-(N-acetylglucosamine)-L-ala-D-glu-meso-2,6-diaminopimeloyl-D-ala-D-ala + 0.139553 UTP + 0.409798 L-Valine + 0.000330231 Zinc => 52.2462 ADP + 52.2462 H+ + 52.242 Phosphate + 0.749462 Diphosphate